RNA processing > pre-mRNA splicing > U2-type-intron-specific major spliceosome > U2 small nuclear ribonucleoprotein particle (snRNP) > U2AF pre-RNA splicing auxiliary factor heterodimer > large subunit U2AF2/U2AF65
Cardamine hirsuta, MapMan bin assignment (PLAZA 5.0)

Identifier: 16.2.1.2.11.2
Parent bin: RNA processing > pre-mRNA splicing > U2-type-intron-specific major spliceosome > U2 small nuclear ribonucleoprotein particle (snRNP) > U2AF pre-RNA splicing auxiliary factor heterodimer

Genes assigned to this bin (2):
- CARHR051940
- CARHR245030
